protein > degradation > ubiquitin > ubiquitin protease;protein > degradation
Chlamydomonas reinhardtii, MapMan bin assignment (MapMan 3, JGI v5.5)

Parent bin: protein > degradation > ubiquitin > ubiquitin protease;protein
Child terms with annotated genes: protein > degradation > ubiquitin > ubiquitin protease;protein > degradation > ubiquitin (4)

protein > degradation > ubiquitin > ubiquitin protease;protein > degradation > ubiquitin (4):
CHLRE_03g191900v5, CHLRE_06g248950v5, CHLRE_06g265150v5, CHLRE_07g336200v5
